Itpkb
Organism: Mus musculus (translated from human by orthology)
Evidence: text mining, prediction, high-throughput screens or automatic expansion of pathway diagrams; not curated as such by hand
Identifier: Q8BKB2

Text-mined or predicted regulation:
- Phosphorylation at Ser179 by Camk2g [REACH; PMID 35039634]